Organism: Paenibacillus thalictri. Proteins placed by automatic annotation (unreviewed entries).

Sub-pathway: 2-hydroxy-3-oxobutyl phosphate from D-ribulose 5-phosphate
Step 1 of 1: 3,4-dihydroxy-2-butanone-4-phosphate synthase (EC 4.1.99.12); GTP cyclohydrolase II (EC 3.5.4.25). Genes: ribBA (EYB31_09345, A0A4Q9DSH0)
  D-ribulose 5-phosphate = (2S)-2-hydroxy-3-oxobutyl phosphate + formate + H(+) [RHEA:18457]
  GTP + 4 H2O = 2,5-diamino-6-hydroxy-4-(5-phosphoribosylamino)-pyrimidine + formate + 2 phosphate + 3 H(+) [RHEA:23704]

Sub-pathway: 5-amino-6-(D-ribitylamino)uracil from GTP
Step 2 of 4: diaminohydroxyphosphoribosylaminopyrimidine deaminase (EC 3.5.4.26); 5-amino-6-(5-phosphoribosylamino)uracil reductase (EC 1.1.1.193). Genes: ribD (EYB31_09355, A0A4Q9DX40)
  2,5-diamino-6-hydroxy-4-(5-phosphoribosylamino)-pyrimidine + H2O + H(+) = 5-amino-6-(5-phospho-D-ribosylamino)uracil + NH4(+) [RHEA:21868]
  5-amino-6-(5-phospho-D-ribitylamino)uracil + NADP(+) = 5-amino-6-(5-phospho-D-ribosylamino)uracil + NADPH + H(+) [RHEA:17845]

Sub-pathway: riboflavin from 2-hydroxy-3-oxobutyl phosphate and 5-amino-6-(D-ribitylamino)uracil
Step 1 of 2: 6,7-dimethyl-8-ribityllumazine synthase (EC 2.5.1.78). Genes: ribH (EYB31_09340, A0A4Q9DVS6)
  (2S)-2-hydroxy-3-oxobutyl phosphate + 5-amino-6-(D-ribitylamino)uracil = 6,7-dimethyl-8-(1-D-ribityl)lumazine + phosphate + 2 H2O + H(+) [RHEA:26152]

Pathway: riboflavin biosynthesis (cofactor biosynthesis) in Paenibacillus thalictri.
